EMBL GEMs Sphaerotilus natans subsp natans DSM 6575: Tyrosine metabolism
Organism: Sphaerotilus natans subsp natans DSM 6575
5 reactions and 4 genes.
The model file names no subsystems; reactions are grouped by the subsystem or pathway that their identifiers have in BiGG, VMH, KEGG or MetaCyc, so a group may be only a fragment of its pathway.

reaction | equation | compartment | EC | gene rule | PMID
4 Hydroxyphenylpyruvateoxygen oxidoreductase | 3-(4-Hydroxyphenyl)pyruvate + O2 → CO2 + Homogentisate | cytosol | 1.13.11.27 | WP_081838257.1 | -
Homogentisateoxygen 1 2 oxidoreductase  decyclizing | O2 + Homogentisate → H+ + 4 Maleylacetoacetate | cytosol | 1.13.11.5 | - | -
Maleylacetoacetate isomerase | 4 Maleylacetoacetate → 4 Fumarylacetoacetate | cytosol | 5.2.1.2 | WP_037482950.1 | -
Fumarylacetoacetase | H2O + 4 Fumarylacetoacetate → Acetoacetate + Fumarate + H+ | cytosol | 3.7.1.2 | WP_037482332.1 | -
2-hydroxyhepta-2,4-diene-1,7-dioate isomerase | 2-Hydroxyhepta-2-4-dienedioate ⇌ 2-Oxohept-3-ene-1,7-dioate | cytosol | - | WP_037485177.1 | -